A KEGG organism pathway
Organism: Chanodichthys erythropterus (predatory carp) (Eukaryotes > Animals > Fishes > Cypriniformes)
Projected from a reference pathway through KEGG orthologs, so not all of it need apply to this organism.

Interactions and regulation (reference wiring, genes placed by orthology):
trim25l/trim25/137009757 [TRIM25] activates rigi by ubiquitination.
rigi activates mavs.
mavs binds traf3, tradd, traf2a/traf2b/137033976 [TRAF2] and traf6.
tradd binds traf3, tank and the complex of fadd + ripk1l.
traf3 binds tank.
traf2a/traf2b/137033976 [TRAF2] activates map3k7.
map3k7 indirectly activates nfkb1/rela and mapk14b group (mapk14b, mapk12a, mapk11, mapk12b, mapk13, mapk14a, zgc:171775).
nfkb1/rela induces expression of ifnphi1/ifnphi3, cxcl8b.3/cxcl19/cxcl8a, tnfa and zmp:0000001127/il12a/il12ba.
traf6 activates map3k1.
map3k1 indirectly activates nfkb1/rela, mapk8b group (mapk8b, mapk9, mapk10, mapk8a) and mapk14b group.
cyldl/cyld3/cyld inhibits rigi.
The complex of atg5 + atg12 binds rigi and mavs.
sting1 binds mavs.
sike1 inhibits ikbke.
ddx3xb/ddx3xa binds tbk1.
pin1 binds irf3.
irf3 induces expression of ifnphi1/ifnphi3.
adar inhibits RNA.
dhx58 inhibits rigi.
dhx58 activates ifih1.
ifih1 activates mavs.
tkfc inhibits ifih1.
znfx1 activates mavs.
nlrx1 inhibits mavs.
otud5b/otud5a inhibits traf3.
The complex of tank + azi2 + tbkbp1 activates ikbkg.
The complex of ikbke + tbk1 + ikbkg activates irf3 and irf7 by phosphorylation.
irf7 induces expression of ifnphi1/ifnphi3.
fadd activates casp8 group (casp8, casp8l1, casp22, casp10, 137011077 [CASP8]).
casp8 group indirectly activates the complex of chuk + ikbkb + ikbkg.
ikbkb activates nfkbiab/nfkbiaa by phosphorylation.
nfkbiab/nfkbiaa dissociates from nfkb1/rela.

Genes:
ripk1l (137003214): receptor-interacting serine/threonine-protein kinase 1 isoform X1 [K02861; EC 2.7.11.1]
zmp:0000001127 (137003712): interleukin-12 subunit alpha [K05406]
il12a (137004468): interleukin-12 subunit alpha [K05406]
nlrx1 (137004534): NLR family member X1 isoform X1 [K12653]
nfkbiab (137006187): nuclear factor of kappa light polypeptide gene enhancer in B-cells inhibitor, alpha b [K04734]
traf3 (137006239): TNF receptor-associated factor 3 [K03174]
tbkbp1 (137007649): TANK-binding kinase 1-binding protein 1 isoform X1 [K12652]
irf3 (137007874): interferon regulatory factor 3 isoform X1 [K05411]
mapk8b (137008268): mitogen-activated protein kinase 8 isoform X1 [K04440; EC 2.7.11.24]
rigi (137008914): probable ATP-dependent RNA helicase DDX58 [K12646; EC 5.6.2.6]
sike1 (137009195): suppressor of IKBKE 1 isoform X1 [K12656]
ikbkg (137009531): NF-kappa-B essential modulator [K07210]
137009757: E3 ubiquitin-protein ligase TRIM58-like [K10652; EC 2.3.2.27]
zgc:171775 (137009875): STKc_p38 domain-containing protein [K04441; EC 2.7.11.24]
ifnphi1 (137010665): interferon phi 1 isoform X1 [K05414]
ifnphi3 (137010678): interferon phi 3 [K05414]
cyldl (137010908): ubiquitin carboxyl-terminal hydrolase CYLD isoform X1 [K08601; EC 3.4.19.12]
137011077: caspase 8 [K04398; EC 3.4.22.61]
dhx58 (137011090): probable ATP-dependent RNA helicase DHX58 [K12649; EC 5.6.2.6]
casp8 (137011206): caspase-8 isoform X1 [K04398; EC 3.4.22.61]
znfx1 (137011237): NFX1-type zinc finger-containing protein 1 [K27391]
casp8l1 (137011268): caspase 8, apoptosis-related cysteine peptidase, like 1 [K04398; EC 3.4.22.61]
trim25l (137011583): E3 ubiquitin/ISG15 ligase TRIM25 [K10652; EC 2.3.2.27]
trim25 (137011615): E3 ubiquitin/ISG15 ligase TRIM25 isoform X1 [K10652; EC 2.3.2.27]
ddx3xb (137011765): DEAD-box helicase 3 X-linked b isoform X1 [K11594; EC 5.6.2.7]
mapk9 (137012088): mitogen-activated protein kinase 9 [K04440; EC 2.7.11.24]
mapk10 (137012171): mitogen-activated protein kinase 10 isoform X1 [K04440; EC 2.7.11.24]
il12ba (137013992): interleukin 12Ba [K05425]
irf7 (137014493): interferon regulatory factor 7 [K09447]
sting1 (137017711): stimulator of interferon genes protein [K12654]
nfkbiaa (137018733): nuclear factor of kappa light polypeptide gene enhancer in B-cells inhibitor, alpha a [K04734]
map3k7 (137018920): mitogen-activated protein kinase kinase kinase 7 isoform X1 [K04427; EC 2.7.11.25]
mavs (137019958): mitochondrial antiviral-signaling protein [K12648]
chuk (137020554): inhibitor of nuclear factor kappa-B kinase subunit alpha [K04467; EC 2.7.11.10]
mapk8a (137020639): mitogen-activated protein kinase 8 isoform X1 [K04440; EC 2.7.11.24]
otud5b (137021070): OTU domain-containing protein 5b isoform X1 [K12655; EC 3.4.19.12]
ikbke (137021579): inhibitor of nuclear factor kappa-B kinase subunit epsilon isoform X1 [K07211; EC 2.7.11.10]
mapk14b (137021750): mitogen-activated protein kinase 14B isoform X1 [K04441; EC 2.7.11.24]
mapk12a (137022777): mitogen-activated protein kinase 12 [K04441; EC 2.7.11.24]
nfkb1 (137023028): nuclear factor NF-kappa-B p105 subunit [K02580]
tbk1 (137024126): serine/threonine-protein kinase TBK1 isoform X1 [K05410; EC 2.7.11.10]
atg5 (137024246): autophagy protein 5 [K08339]
mapk11 (137024298): mitogen-activated protein kinase 11 isoform X1 [K04441; EC 2.7.11.24]
mapk12b (137024299): mitogen-activated protein kinase 12b isoform X1 [K04441; EC 2.7.11.24]
atg12 (137025505): ubiquitin-like protein ATG12 [K08336]
ikbkb (137026791): inhibitor of nuclear factor kappa-B kinase subunit beta [K07209; EC 2.7.11.10]
otud5a (137026862): OTU domain-containing protein 5-A isoform X1 [K12655; EC 3.4.19.12]
mapk13 (137026877): mitogen-activated protein kinase 13 [K04441; EC 2.7.11.24]
mapk14a (137027121): mitogen-activated protein kinase 14A isoform X1 [K04441; EC 2.7.11.24]
map3k1 (137028945): mitogen-activated protein kinase kinase kinase 1 isoform X1 [K04416; EC 2.7.11.25]
tradd (137029860): tumor necrosis factor receptor type 1-associated DEATH domain protein isoform X1 [K03171]
cxcl8b.3 (137029882): interleukin-8b.3 [K10030]
fadd (137030077): protein FADD [K02373]
rela (137030508): transcription factor p65 [K04735]
cyld3 (137030555): ubiquitin carboxyl-terminal hydrolase CYLD [K08601; EC 3.4.19.12]
cxcl19 (137030654): C-X-C motif chemokine 19 [K10030]
tkfc (137031082): triokinase/FMN cyclase [K00863; EC 2.7.1.28, 2.7.1.29, 4.6.1.15]
traf6 (137031225): TNF receptor-associated factor 6 isoform X1 [K03175; EC 2.3.2.27]
cyld (137031343): ubiquitin carboxyl-terminal hydrolase CYLD isoform X1 [K08601; EC 3.4.19.12]
pin1 (137031949): peptidyl-prolyl cis-trans isomerase NIMA-interacting 1 [K09578; EC 5.2.1.8]
cxcl8a (137032155): interleukin-8 [K10030]
traf2a (137033632): TNF receptor-associated factor 2 [K03173; EC 2.3.2.27]
traf2b (137033949): TNF receptor-associated factor 2 isoform X1 [K03173; EC 2.3.2.27]
137033976: TNF receptor-associated factor 2 [K03173; EC 2.3.2.27]
casp22 (137034980): LOW QUALITY PROTEIN: caspase-22 [K04398; EC 3.4.22.61]
casp10 (137035360): caspase-8 isoform X1 [K04398; EC 3.4.22.61]
ifih1 (137035425): interferon-induced helicase C domain-containing protein 1 [K12647; EC 5.6.2.6]
adar (137035762): double-stranded RNA-specific adenosine deaminase [K12968; EC 3.5.4.37]
tank (137035823): TRAF family member-associated NF-kappa-B activator [K12650]
ddx3xa (137036157): DEAD-box helicase 3 X-linked a isoform X1 [K11594; EC 5.6.2.7]
tnfa (137037220): tumor necrosis factor a (TNF superfamily, member 2) [K03156]
azi2 (137037961): 5-azacytidine-induced protein 2 isoform X1 [K12651]

Compounds on the reference map, across all species:
RNA

This pathway is RIG-I-like receptor signaling pathway - Chanodichthys erythropterus (predatory carp).
KEGG pathway cery04622
Class: Organismal Systems > Immune system

Specific families of pattern recognition receptors are responsible for detecting viral pathogens and generating innate immune responses. Non-self RNA appearing in a cell as a result of intracellular viral replication is recognized by a family of cytosolic RNA helicases termed RIG-I-like receptors (RLRs). The RLR proteins include RIG-I, MDA5, and LGP2 and are expressed in both immune and nonimmune cells. Upon recognition of viral nucleic acids, RLRs recruit specific intracellular adaptor proteins to initiate signaling pathways that lead to the synthesis of type I interferon and other inflammatory cytokines, which are important for eliminating viruses.

Related pathways:
MAPK signaling pathway; Ubiquitin mediated proteolysis; Apoptosis
